Urate degradation in Paraburkholderia sediminicola

Class: Purine metabolism. Proteins placed by automatic annotation (unreviewed entries).

Sub-pathway: (S)-allantoin from urate
Step 3 of 3: 2-oxo-4-hydroxy-4-carboxy-5-ureidoimidazoline decarboxylase (EC 4.1.1.97). Genes: pucL (LMG24238_05228, A0A495FVZ2)
  5-hydroxy-2-oxo-4-ureido-2,5-dihydro-1H-imidazole-5-carboxylate + H(+) = (S)-allantoin + CO2 [RHEA:26301]
